One subsystem of AGORA2 Haemophilus paraphrohaemolyticus CCUG 3718, a genome-scale metabolic model of Haemophilus paraphrohaemolyticus CCUG 3718, version 2.01: 3 reactions and 4 genes.
Reactions are grouped by the subsystem they have in other AGORA2 strains.

1. Superoxide Dismutase, EC 1.15.1.1
   2 H+ + 2 superoxide => Hydrogen peroxide + O2  (cytoplasm)
   Genes: B0184_RS00460 or B0184_RS02335

2. hydrogen peroxide reductase (thioredoxin), EC 1.11.1.7
   Hydrogen peroxide + Reduced thioredoxin => 2 H2O + Oxidized thioredoxin  (cytoplasm)
   Genes: B0184_RS06215

3. Hydrogen-Peroxide:Hydrogen-Peroxide Oxidoreductase Ec:1.11.1.6
   2 Hydrogen peroxide => 2 H2O + O2  (cytoplasm)
   Genes: B0184_RS08170

Subsystem: ROS detoxification